Glycerophospholipid metabolism in Rhizobium esperanzae

Class: Membrane lipid metabolism. Proteins placed by automatic annotation (unreviewed entries).

Member: glycerol-3-phosphate dehydrogenase [NAD(P)(+)] (EC 1.1.1.94); glycerol-3-phosphate dehydrogenase (NAD(+)) (EC 1.1.1.8). Genes: gpsA (GGE15_006439, A0A7W6Y0X2)
  sn-glycerol 3-phosphate + NAD(+) = dihydroxyacetone phosphate + NADH + H(+) [RHEA:11092]
  sn-glycerol 3-phosphate + NADP(+) = dihydroxyacetone phosphate + NADPH + H(+) [RHEA:11096]
